Target: Edar
Organism: Mus musculus (translated from human by orthology)
Identifier: Q9R187
Protein name: Tumor necrosis factor receptor superfamily member EDAR

Regulation collected from pathway and interaction resources:
- Eda (Ectodysplasin-A) activates Edar [CellCall, CellChatDB, CellTalkDB, EMBRACE, Fantom5, Guide2Pharma, HINT, HPMR, HPRD, ICELLNET, KEGG, Ramilowski2015, SIGNOR, SPIKE, STRING, UniProt, Wang, Wojtowicz2020, connectomeDB2020, iTALK, scConnect; PMID 11039935, 11309369, 12084975, 11035039, 36765055, 10484778, 18304980, 17145710]
- Map3k14 (Mitogen-activated protein kinase kinase kinase 14) acts on Edar [HPRD, PhosphoPoint, SPIKE; PMID 11035039, 17145710]
- Foxp3 (Forkhead box protein P3) regulates transcription of Edar [HTRIdb; PMID 20554955]
- Binding partners, no direction known: Edaradd [HINT, HPRD, KEGG; PMID 11882293, 20222921]; Traf3 [HPRD, SPIKE; PMID 11035039, 17145710]